A KEGG organism pathway
Organism: Pseudomonas anuradhapurensis (Prokaryotes > Bacteria > other Gammaproteobacteria > Pseudomonas)
Projected from a reference pathway through KEGG orthologs, so not all of it need apply to this organism.

Genes
* HU763_022065: TolC family outer membrane protein [K12340]
* gspD (HU763_005350): type II secretion system secretin GspD [K02453]
* HU763_005345: pilus assembly protein PilZ [K02452]
* gspF (HU763_005360): type II secretion system inner membrane protein GspF [K02455]
* gspG (HU763_005365): type II secretion system major pseudopilin GspG [K02456]
* gspH (HU763_005370): type II secretion system minor pseudopilin GspH [K02457]
* HU763_005375: type II secretion system protein GspI [K02458]
* HU763_005380: type II secretion pathway protein XcpW [K02459]
* gspK (HU763_005330): type II secretion system minor pseudopilin GspK [K02460]
* gspL (HU763_005385): type II secretion system protein GspL [K02461]
* tadA (HU763_005355): Flp pilus assembly complex ATPase component TadA [K02454; EC 7.4.2.8]
* HU763_023510: GspE/PulE family protein [K02454; EC 7.4.2.8]
* secD (HU763_004415): protein translocase subunit SecD [K03072]
* secF (HU763_004420): protein translocase subunit SecF [K03074]
* secE (HU763_002185): preprotein translocase subunit SecE [K03073]
* secG (HU763_021085): preprotein translocase subunit SecG [K03075]
* secY (HU763_002350): preprotein translocase subunit SecY [K03076]
* yajC (HU763_004410): preprotein translocase subunit YajC [K03210]
* yidC (HU763_024620): membrane protein insertase YidC [K03217]
* secA (HU763_020030): preprotein translocase subunit SecA [K03070; EC 7.4.2.8]
* ftsY (HU763_023080): signal recognition particle-docking protein FtsY [K03110]
* secB (HU763_022710): protein-export chaperone SecB [K03071]
* ffh (HU763_005460): signal recognition particle protein [K03106; EC 3.6.5.4]
* tatA (HU763_005325): twin-arginine translocase TatA/TatE family subunit [K03116]
* HU763_022500: twin-arginine translocase TatA/TatE family subunit [K03116]
* tatB (HU763_005320): Sec-independent protein translocase protein TatB [K03117]
* tatB (HU763_022505): Sec-independent protein translocase protein TatB [K03117]
* tatC (HU763_005315): twin-arginine translocase subunit TatC [K03118]
* tatC (HU763_022510): twin-arginine translocase subunit TatC [K03118]
* HU763_005405: ShlB/FhaC/HecB family hemolysin secretion/activation protein [K11017]
* HU763_005400: hemagglutinin repeat-containing protein [K11016]
* virB5 (HU763_001825): P-type DNA transfer protein VirB5 [K03200]
* HU763_001840: type IV secretion system protein [K03201]
* vgrG (HU763_002515): type VI secretion system tip protein VgrG [K11904]
* vgrG (HU763_002540): type VI secretion system tip protein VgrG [K11904]
* HU763_005210: hypothetical protein [K11904]
* vgrG (HU763_008840): type VI secretion system tip protein VgrG [K11904]
* vgrG (HU763_011625): type VI secretion system tip protein VgrG [K11904]
* vgrG (HU763_013930): type VI secretion system tip protein VgrG [K11904]
* HU763_018635: type VI secretion system tip protein VgrG [K11904]
* HU763_002535: Hcp family type VI secretion system effector [K11903]
* HU763_008835: Hcp family type VI secretion system effector [K11903]
* HU763_013935: Hcp family type VI secretion system effector [K11903]
* HU763_018600: type VI secretion system tube protein Hcp [K11903]
* tssJ (HU763_002485): type VI secretion system lipoprotein TssJ [K11906]
* tssJ (HU763_018575): type VI secretion system lipoprotein TssJ [K11906]
* tssM (HU763_002500): type VI secretion system membrane subunit TssM [K11891]
* tssM (HU763_018560): type VI secretion system membrane subunit TssM [K11891]
* icmH (HU763_002495): type IVB secretion system protein IcmH/DotU [K11892]
* icmH (HU763_011620): type IVB secretion system protein IcmH/DotU [K11892]
* HU763_018565: DotU family type VI secretion system protein [K11892]
* tssH (HU763_002465): type VI secretion system ATPase TssH [K11907]
* tssH (HU763_018630): type VI secretion system ATPase TssH [K11907]
* HU763_018545: serine/threonine-protein kinase [K11912; EC 2.7.11.1]
* tagH (HU763_018580): type VI secretion system-associated FHA domain protein TagH [K11913]
* HU763_002505: serine/threonine-protein phosphatase [K11915; EC 3.1.3.16]
* HU763_018550: protein phosphatase 2C domain-containing protein [K11915; EC 3.1.3.16]

Name of this pathway: Bacterial secretion system - Pseudomonas anuradhapurensis
KEGG pathway panh03070
Class: Environmental Information Processing > Membrane transport
